Glycolysis in Micromonospora rosaria

Class: Carbohydrate degradation. Proteins placed by automatic annotation (unreviewed entries).

Sub-pathway: D-glyceraldehyde 3-phosphate and glycerone phosphate from D-glucose
Step 2 of 4: glucose-6-phosphate isomerase (EC 5.3.1.9). Genes: pgi (AWW66_29510, A0A136PJ93)
  alpha-D-glucose 6-phosphate = beta-D-fructose 6-phosphate [RHEA:11816]
Step 3 of 4: diphosphate--fructose-6-phosphate 1-phosphotransferase (EC 2.7.1.90). Genes: pfp (AWW66_19920, A0A136PP79)
  beta-D-fructose 6-phosphate + diphosphate = beta-D-fructose 1,6-bisphosphate + phosphate + H(+) [RHEA:13613]
Step 4 of 4: fructose-bisphosphate aldolase (EC 4.1.2.13). Genes: AWW66_16880 (A0A136PQS4)
  beta-D-fructose 1,6-bisphosphate = D-glyceraldehyde 3-phosphate + dihydroxyacetone phosphate [RHEA:14729]

Sub-pathway: D-glyceraldehyde 3-phosphate from glycerone phosphate
Step 1 of 1: triose-phosphate isomerase (EC 5.3.1.1). Genes: tpiA (AWW66_15160, A0A136PS11)
  D-glyceraldehyde 3-phosphate = dihydroxyacetone phosphate [RHEA:18585]

Sub-pathway: pyruvate from D-glyceraldehyde 3-phosphate
Step 2 of 5: phosphoglycerate kinase (EC 2.7.2.3). Genes: pgk (AWW66_15165, A0A136PRT6)
  (2R)-3-phosphoglycerate + ATP = (2R)-3-phospho-glyceroyl phosphate + ADP [RHEA:14801]
Step 3 of 5: phosphoglycerate mutase (2,3-diphosphoglycerate-dependent) (EC 5.4.2.11); phosphoglycerate mutase (2,3-diphosphoglycerate-independent) (EC 5.4.2.12). Genes: gpmA (AWW66_18055, A0A136PQB3)
  (2R)-2-phosphoglycerate = (2R)-3-phosphoglycerate [RHEA:15901]
Step 4 of 5: phosphopyruvate hydratase (EC 4.2.1.11). Genes: eno (AWW66_11720, A0A136PTE0), eno (AWW66_09655, A0A136PUR4)
  (2R)-2-phosphoglycerate = phosphoenolpyruvate + H2O [RHEA:10164]
Step 5 of 5: pyruvate kinase (EC 2.7.1.40). Genes: AWW66_22450 (A0A136PN74)
  pyruvate + ATP = phosphoenolpyruvate + ADP + H(+) [RHEA:18157]

Not placed at a step:
Other members. Genes: AWW66_06325 (A0A136PWD4)
